Organism: Pseudomonas alkylphenolica. Proteins placed by automatic annotation (unreviewed entries).

Member: UDP-glucose 4-epimerase (EC 5.1.3.2). Genes: galE (GPJ81_12315, A0A6I6GSH9)
  UDP-alpha-D-glucose = UDP-alpha-D-galactose [RHEA:22168]

Pathway: galactose metabolism (carbohydrate metabolism) in Pseudomonas alkylphenolica.
